Amino acid metabolism > degradation > arginine > urease
Petunia axillaris, MapMan bin assignment (PLAZA 5.0)

Identifier: 4.2.1.2
Parent bin: Amino acid metabolism > degradation > arginine

Genes assigned to this bin (1):
- Peaxi162Scf00128g00942
